Chlorocyclohexane and chlorobenzene degradation - Pseudomonas zeae
KEGG pathway pze00361
Organism: Pseudomonas zeae (Prokaryotes > Bacteria > other Gammaproteobacteria > Pseudomonas)
The steps and any description are KEGG's general ones. This genome's genes are matched to them by orthology.
Class: Metabolism > Xenobiotics biodegradation and metabolism

[Reactions]
* Chloroacetic acid => Glycolate. Chloroacetic acid + H2O <=> Glycolate + Hydrochloric acid (R05287, EC 3.8.1.2, 3.8.1.3). Catalysed by 2-haloacid dehalogenase: HU754_020255; haloacetate dehalogenase: HU754_020840.
* 4-Chlorocatechol => 3-Chloro-cis,cis-muconate. 4-Chlorocatechol + Oxygen <=> 3-Chloro-cis,cis-muconate (R04258, EC 1.13.11.1). Catalysed by catechol 1,2-dioxygenase: catA (HU754_016955).
* 3-Chloro-cis,cis-muconate => Protoanemonin. 3-Chloro-cis,cis-muconate <=> Protoanemonin + Hydrochloric acid + CO2 (R05390, EC 5.5.1.1). Catalysed by muconate cycloisomerase: HU754_016965.
* Tetrachlorocatechol => Tetrachloro-cis,cis-muconate. Tetrachlorocatechol + Oxygen <=> Tetrachloro-cis,cis-muconate (R09134, EC 1.13.11.1). Catalysed by catechol 1,2-dioxygenase: catA.
